Pathway: Peptidoglycan biosynthesis - Streptomyces leeuwenhoekii
KEGG pathway sle00550
Organism: Streptomyces leeuwenhoekii (Prokaryotes > Bacteria > Actinomycetota > Streptomyces)
The steps and any description are KEGG's general ones. This genome's genes are matched to them by orthology.
Class: Metabolism > Glycan biosynthesis and metabolism

Peptidoglycan is a macromolecule made of long aminosugar strands cross-linked by short peptides. It forms the cell wall in bacteria surrounding the cytoplasmic membrane. The glycan strands are typically comprised of repeating N-acetylglucosamine (GlcNAc) and N-acetylmuramic acid (MurNAc) disaccharides. Each MurNAc is linked to a peptide of three to five amino acid residues. Disaccharide subunits are first assembled on the cytoplasmic side of the bacterial membrane on a polyisoprenoid anchor (lipid I and II). Polymerization of disaccharide subunits by transglycosylases and cross-linking of glycan strands by transpeptidases occur on the other side of the membrane. Bacterial cell wall biosynthesis inhibitors form a major class of antibiotics.

Reactions:
- UDP-N-acetyl-alpha-D-glucosamine => UDP-N-acetyl-3-(1-carboxyvinyl)-D-glucosamine. Phosphoenolpyruvate + UDP-N-acetyl-alpha-D-glucosamine <=> UDP-N-acetyl-3-(1-carboxyvinyl)-D-glucosamine + Orthophosphate (R00660, EC 2.5.1.7). Catalysed by UDP-N-acetylglucosamine 1-carboxyvinyltransferase: sle_43250, sle_17140.
- UDP-N-acetyl-3-(1-carboxyvinyl)-D-glucosamine => UDP-N-acetylmuramate. UDP-N-acetylmuramate + NAD+ <=> UDP-N-acetyl-3-(1-carboxyvinyl)-D-glucosamine + NADH + H+ (R03191, EC 1.3.1.98). Catalysed by UDP-N-acetylmuramate dehydrogenase: sle_29960.
- UDP-N-acetylmuramate => UDP-N-acetylmuramoyl-L-alanine. ATP + UDP-N-acetylmuramate + L-Alanine <=> ADP + Orthophosphate + UDP-N-acetylmuramoyl-L-alanine (R03193, EC 6.3.2.8). Catalysed by UDP-N-acetylmuramate--alanine ligase: sle_16170.
- UDP-N-acetylmuramoyl-L-alanine => UDP-N-acetylmuramoyl-L-alanyl-D-glutamate. ATP + UDP-N-acetylmuramoyl-L-alanine + D-Glutamate <=> ADP + Orthophosphate + UDP-N-acetylmuramoyl-L-alanyl-D-glutamate (R02783, EC 6.3.2.9). Catalysed by UDP-N-acetylmuramoylalanine--D-glutamate ligase: sle_50550.
- UDP-N-acetylmuramoyl-L-alanyl-gamma-D-glutamyl-L-lysine + D-Alanyl-D-alanine => UDPMurNAc(oyl-L-Ala-D-gamma-Glu-L-Lys-D-Ala-D-Ala). ATP + UDP-N-acetylmuramoyl-L-alanyl-gamma-D-glutamyl-L-lysine + D-Alanyl-D-alanine <=> ADP + Orthophosphate + UDPMurNAc(oyl-L-Ala-D-gamma-Glu-L-Lys-D-Ala-D-Ala) (R04573, EC 6.3.2.10). Catalysed by UDP-N-acetylmuramoyl-tripeptide--D-alanyl-D-alanine ligase: sle_50530.
- UDPMurNAc(oyl-L-Ala-D-gamma-Glu-L-Lys-D-Ala-D-Ala) + di-trans,poly-cis-Undecaprenyl phosphate => MurAc(oyl-L-Ala-D-gamma-Glu-L-Lys-D-Ala-D-Ala)-diphospho-undecaprenol. UDPMurNAc(oyl-L-Ala-D-gamma-Glu-L-Lys-D-Ala-D-Ala) + di-trans,poly-cis-Undecaprenyl phosphate <=> UMP + MurAc(oyl-L-Ala-D-gamma-Glu-L-Lys-D-Ala-D-Ala)-diphospho-undecaprenol (R05629, EC 2.7.8.13). Catalysed by phospho-N-acetylmuramoyl-pentapeptide-transferase: sle_50540.
- MurAc(oyl-L-Ala-D-gamma-Glu-L-Lys-D-Ala-D-Ala)-diphospho-undecaprenol => Undecaprenyl-diphospho-N-acetylmuramoyl-(N-acetylglucosamine)-L-alanyl-gamma-D-glutamyl-L-lysyl-D-alanyl-D-alanine. MurAc(oyl-L-Ala-D-gamma-Glu-L-Lys-D-Ala-D-Ala)-diphospho-undecaprenol + UDP-N-acetyl-alpha-D-glucosamine <=> Undecaprenyl-diphospho-N-acetylmuramoyl-(N-acetylglucosamine)-L-alanyl-gamma-D-glutamyl-L-lysyl-D-alanyl-D-alanine + UDP (R05662, EC 2.4.1.227). Catalysed by UDP-N-acetylglucosamine--N-acetylmuramyl-(pentapeptide) pyrophosphoryl-undecaprenol N-acetylglucosamine transferase: sle_50570.
- Undecaprenyl-diphospho-N-acetylmuramoyl-(N-acetylglucosamine)-L-alanyl-gamma-D-glutamyl-L-lysyl-D-alanyl-D-alanine => Undecaprenyl-diphospho-N-acetylmuramoyl-(N-acetylglucosamine)-L-alanyl-D-isoglutaminyl-L-lysyl-D-alanyl-D-alanine. ATP + Undecaprenyl-diphospho-N-acetylmuramoyl-(N-acetylglucosamine)-L-alanyl-gamma-D-glutamyl-L-lysyl-D-alanyl-D-alanine + Ammonia <=> ADP + Orthophosphate + Undecaprenyl-diphospho-N-acetylmuramoyl-(N-acetylglucosamine)-L-alanyl-D-isoglutaminyl-L-lysyl-D-alanyl-D-alanine (R05030, EC 6.3.5.13). Catalysed by lipid II isoglutaminyl synthase (glutamine-hydrolysing): sle_58840; lipid II isoglutaminyl synthase (glutamine-hydrolysing): sle_58850.
- UDP-N-acetylmuramoyl-L-alanyl-D-glutamate => UDP-N-acetylmuramoyl-L-alanyl-gamma-D-glutamyl-meso-2,6-diaminopimelate. ATP + UDP-N-acetylmuramoyl-L-alanyl-D-glutamate + meso-2,6-Diaminoheptanedioate <=> ADP + Orthophosphate + UDP-N-acetylmuramoyl-L-alanyl-gamma-D-glutamyl-meso-2,6-diaminopimelate (R02788, EC 6.3.2.13). Catalysed by UDP-N-acetylmuramoyl-L-alanyl-D-glutamate--2,6-diaminopimelate ligase: sle_50520.
- UDP-N-acetylmuramoyl-L-alanyl-gamma-D-glutamyl-meso-2,6-diaminopimelate + D-Alanyl-D-alanine => UDP-N-acetylmuramoyl-L-alanyl-D-glutamyl-6-carboxy-L-lysyl-D-alanyl-D-alanine. ATP + UDP-N-acetylmuramoyl-L-alanyl-gamma-D-glutamyl-meso-2,6-diaminopimelate + D-Alanyl-D-alanine <=> ADP + Orthophosphate + UDP-N-acetylmuramoyl-L-alanyl-D-glutamyl-6-carboxy-L-lysyl-D-alanyl-D-alanine (R04617, EC 6.3.2.10). Catalysed by UDP-N-acetylmuramoyl-tripeptide--D-alanyl-D-alanine ligase: sle_50530.
- UDP-N-acetylmuramoyl-L-alanyl-D-glutamyl-6-carboxy-L-lysyl-D-alanyl-D-alanine + di-trans,poly-cis-Undecaprenyl phosphate => Undecaprenyl-diphospho-N-acetylmuramoyl-L-alanyl-D-glutamyl-meso-2,6-diaminopimeloyl-D-alanyl-D-alanine. UDP-N-acetylmuramoyl-L-alanyl-D-glutamyl-6-carboxy-L-lysyl-D-alanyl-D-alanine + di-trans,poly-cis-Undecaprenyl phosphate <=> UMP + Undecaprenyl-diphospho-N-acetylmuramoyl-L-alanyl-D-glutamyl-meso-2,6-diaminopimeloyl-D-alanyl-D-alanine (R05630, EC 2.7.8.13). Catalysed by phospho-N-acetylmuramoyl-pentapeptide-transferase: sle_50540.
- Undecaprenyl-diphospho-N-acetylmuramoyl-L-alanyl-D-glutamyl-meso-2,6-diaminopimeloyl-D-alanyl-D-alanine => Undecaprenyl-diphospho-N-acetylmuramoyl-(N-acetylglucosamine)-L-alanyl-D-glutamyl-meso-2,6-diaminopimeloyl-D-alanyl-D-alanine. Undecaprenyl-diphospho-N-acetylmuramoyl-L-alanyl-D-glutamyl-meso-2,6-diaminopimeloyl-D-alanyl-D-alanine + UDP-N-acetyl-alpha-D-glucosamine <=> Undecaprenyl-diphospho-N-acetylmuramoyl-(N-acetylglucosamine)-L-alanyl-D-glutamyl-meso-2,6-diaminopimeloyl-D-alanyl-D-alanine + UDP (R05032, EC 2.4.1.227). Catalysed by UDP-N-acetylglucosamine--N-acetylmuramyl-(pentapeptide) pyrophosphoryl-undecaprenol N-acetylglucosamine transferase: sle_50570.
- UDP-N-acetyl-3-(1-carboxyvinyl)-D-glucosamine => UDP-N-acetylmuramate. UDP-N-acetylmuramate + NADP+ <=> UDP-N-acetyl-3-(1-carboxyvinyl)-D-glucosamine + NADPH + H+ (R03192, EC 1.3.1.98). Catalysed by UDP-N-acetylmuramate dehydrogenase: sle_29960.
- D-Alanine <=> D-Alanyl-D-alanine. ATP + 2 D-Alanine <=> ADP + Orthophosphate + D-Alanyl-D-alanine (R01150, EC 6.3.2.4). Catalysed by D-alanine-D-alanine ligase: sle_00710, sle_20960.
- trans,trans-Farnesyl diphosphate => di-trans,poly-cis-Undecaprenyl diphosphate. trans,trans-Farnesyl diphosphate + 8 Isopentenyl diphosphate <=> di-trans,poly-cis-Undecaprenyl diphosphate + 8 Diphosphate (R06447, EC 2.5.1.31). Catalysed by undecaprenyl diphosphate synthase: sle_09120, sle_47090.
- di-trans,poly-cis-Undecaprenyl diphosphate => di-trans,poly-cis-Undecaprenyl phosphate. di-trans,poly-cis-Undecaprenyl diphosphate + H2O <=> di-trans,poly-cis-Undecaprenyl phosphate + Orthophosphate (R05627, EC 3.6.1.27). Catalysed by undecaprenyl-diphosphatase: sle_57780; undecaprenyl-diphosphatase: sle_37920.

Other genes on the map:
- sle_26680: Penicillin-binding protein 2D [K05366; EC 2.4.99.28, 3.4.16.4]
- sle_46310: Penicillin-binding protein 2 [K05515; EC 3.4.16.4]
- sle_50510: Peptidoglycan synthase ftsI [K03587; EC 3.4.16.4]
- sle_24400: Penicillin-binding protein [K05364]
- sle_35700: Penicillin-binding protein [K05364]
- sle_52600: Penicillin-binding protein [K05364]
- sle_40330: D-alanyl-D-alanine carboxypeptidase dacF [K07258; EC 3.4.16.4]
- sle_35200: D-alanyl-D-alanine carboxypeptidase [K07258; EC 3.4.16.4]
- sle_28270: D-alanyl-D-alanine carboxypeptidase dacD [K07258; EC 3.4.16.4]
- sle_63300: D-alanyl-D-alanine carboxypeptidase dacF [K07258; EC 3.4.16.4]
- sle_32310: D-alanyl-D-alanine carboxypeptidase [K07259; EC 3.4.16.4, 3.4.21.-]
